O-Antigen repeat unit biosynthesis - Companilactobacillus pabuli
KEGG pathway cpab00542
Organism: Companilactobacillus pabuli (Prokaryotes > Bacteria > Bacilli > Companilactobacillus)
Projected from a reference pathway through KEGG orthologs, so not all of it need apply to this organism.
Class: Metabolism > Glycan biosynthesis and metabolism

O-antigen is a repetitive glycan polymer synthesized as the most variable part in the lipopolysaccharide (LPS) biosynthesis (map00541). Structural diversity of O-antigen repeat units results from genetic diversity as summarized here for completely sequenced Escherichia coli genomes, many of which are for pathogenic strains.

Genes:
* G6534_02255: undecaprenyl/decaprenyl-phosphate alpha-N-acetylglucosaminyl 1-phosphate transferase [K02851; EC 2.7.8.33, 2.7.8.35]
